# Polyamine metabolism > polyamine degradation > FAD-dependent polyamine oxidase activities > polyamine oxidase (PAO5)

Organism: Olea europaea
Source: MapMan bin assignment (PLAZA 5.0)

Genes assigned to this bin (2):
- Oeu006970.1
- Oeu042656.1

Identifier: 8.5.2.3
Parent bin: Polyamine metabolism > polyamine degradation > FAD-dependent polyamine oxidase activities
